L-glutamate degradation via mesaconate pathway in Salmonella enterica subsp. arizonae serovar 62:z4,z23:-

Class: Amino-acid degradation. Proteins placed by automatic annotation (unreviewed entries).

Sub-pathway: acetate and pyruvate from L-glutamate
Step 1 of 4: methylaspartate mutase (EC 5.4.99.1). Genes: glmS (SARI_02198, A9MJK7), glmE (SARI_02200, A9MJK9)
  (2S,3S)-3-methyl-L-aspartate = L-glutamate [RHEA:12857]
Step 2 of 4: methylaspartate ammonia-lyase (EC 4.3.1.2). Genes: SARI_02201 (A9MJL0)
  (2S,3S)-3-methyl-L-aspartate = mesaconate + NH4(+) [RHEA:12829]
